# Protein modification > phosphorylation > TKL protein kinase superfamily > protein kinase (Extensin)

Organism: Eragrostis curvula
Source: MapMan bin assignment (PLAZA 5.0)

Genes assigned to this bin (6):
EJB05_17241, EJB05_56808, EJB05_33001, EJB05_35429, EJB05_31015, EJB05_25649

Identifier: 18.4.1.18
Parent bin: Protein modification > phosphorylation > TKL protein kinase superfamily
